Organism: Eisenbergiella porci. Proteins placed by automatic annotation (unreviewed entries).

Member: galactokinase (EC 2.7.1.6). Genes: galK (FYJ45_15675, A0A6N7W357)
  alpha-D-galactose + ATP = alpha-D-galactose 1-phosphate + ADP + H(+) [RHEA:13553]
Member: UDP-glucose--hexose-1-phosphate uridylyltransferase (EC 2.7.7.12). Genes: galT (FYJ45_15670, A0A6N7WJU5)
  alpha-D-galactose 1-phosphate + UDP-alpha-D-glucose = alpha-D-glucose 1-phosphate + UDP-alpha-D-galactose [RHEA:13989]
Member: UDP-glucose 4-epimerase (EC 5.1.3.2). Genes: galE (FYJ45_27145, A0A6N7W930)
  UDP-alpha-D-glucose = UDP-alpha-D-galactose [RHEA:22168]

Pathway: galactose metabolism (carbohydrate metabolism) in Eisenbergiella porci.
